Organism: Shewanella oneidensis MR-1
Source: SONE211586Cyc 22.5 (computationally predicted pathway/genome database)

Reaction steps:
1. L-aspartate + ATP => L-aspartyl-4-phosphate + ADP (EC 2.7.2.4)
   enzyme: bifunctional aspartokinase I / homoserine dehydrogenase I ThrA, encoded by thrA (SO_3415); located in inner membrane
   enzyme: lysine-sensitive monofunctional aspartokinase LysC family, encoded by SO_3427; located in cytosol
   enzyme: lysine-sensitive aspartokinase III LysC, encoded by lysC (SO_3986); located in cytosol
   enzyme: bifunctional aspartokinase II/homoserine dehydrogenase methionine-sensitive MetL, encoded by metL (SO_4055); located in outer membrane (sensu Gram-negative Bacteria)
2. L-aspartyl-4-phosphate + NADPH + H+ => L-aspartate-semialdehyde + phosphate + NADP+ (EC 1.2.1.11)
   enzyme: aspartate semialdehyde dehydrogenese Asd, encoded by asd (SO_3070); located in cytosol
3. L-aspartate-semialdehyde + NAD(P)H + H+ => L-homoserine + NAD(P)+ (EC 1.1.1.3)
   enzyme: bifunctional aspartokinase I / homoserine dehydrogenase I ThrA, encoded by thrA (SO_3415); located in inner membrane
   enzyme: bifunctional aspartokinase II/homoserine dehydrogenase methionine-sensitive MetL, encoded by metL (SO_4055); located in outer membrane (sensu Gram-negative Bacteria)

Genes (5): thrA, SO_3427, lysC, metL, asd

This is the pathway L-homoserine biosynthesis

Identifier: HOMOSERSYN-PWY
Pathway class: Other Amino Acid Biosynthesis
Part of: L-homoserine and L-methionine biosynthesis; superpathway of L-methionine biosynthesis (transsulfuration); superpathway of L-isoleucine biosynthesis I; superpathway of L-threonine biosynthesis; superpathway of L-methionine biosynthesis (by sulfhydrylation)
Linked pathways: L-aspartate -> L-aspartate biosynthesis
Evidence: computational
